EMBL GEMs Halanaerobium kushneri ATCC 700103: Cofactor and Prosthetic Group Biosynthesis
Organism: Halanaerobium kushneri ATCC 700103
80 reactions and 62 genes.
The model file names no subsystems; reactions are grouped by the subsystem or pathway that their identifiers have in BiGG, VMH, KEGG or MetaCyc, so a group may be only a fragment of its pathway.

reaction | equation | compartment | EC | gene rule | PMID
ADCL: 4-aminobenzoate synthase | 4-amino-4-deoxychorismate -> 4-Aminobenzoate + H+ + Pyruvate | cytosol | 4.1.3.38 | WP_076543655.1 | -
DXPS: 1-deoxy-D-xylulose 5-phosphate synthase | Glyceraldehyde 3-phosphate + H+ + Pyruvate -> CO2 + 1-deoxy-D-xylulose 5-phosphate | cytosol | 2.2.1.7 | WP_076543593.1 | -
DXPRIi: 1-deoxy-D-xylulose reductoisomerase | 1-deoxy-D-xylulose 5-phosphate + H+ + NADPH -> 2-C-methyl-D-erythritol 4-phosphate + NADP+ | cytosol | 1.1.1.267 | WP_076543543.1 | -
MEPCT: 2-C-methyl-D-erythritol 4-phosphate cytidylyltransferase | 2-C-methyl-D-erythritol 4-phosphate + CTP + H+ -> 4-(cytidine 5'-diphospho)-2-C-methyl-D-erythritol + Diphosphate | cytosol | 2.7.7.60 | WP_076546226.1 | -
CDPMEK: 4-(cytidine 5'-diphospho)-2-C-methyl-D-erythritol kinase | 4-(cytidine 5'-diphospho)-2-C-methyl-D-erythritol + ATP -> 2-phospho-4-(cytidine 5'-diphospho)-2-C-methyl-D-erythritol + ADP + H+ | cytosol | 2.7.1.148 | WP_076545856.1 | -
MECDPS: 2-C-methyl-D-erythritol 2,4-cyclodiphosphate synthase | 2-phospho-4-(cytidine 5'-diphospho)-2-C-methyl-D-erythritol -> 2-C-methyl-D-erythritol 2,4-cyclodiphosphate + CMP | cytosol | 4.6.1.12 | WP_076546225.1 | -
MECDPDH2: 2C-methyl-D-erythritol 2,4 cyclodiphosphate dehydratase | 2-C-methyl-D-erythritol 2,4-cyclodiphosphate + NADH -> 1-hydroxy-2-methyl-2-(E)-butenyl 4-diphosphate + H2O + NAD+ | cytosol | - | WP_076543541.1 | -
DMPPS: 1-hydroxy-2-methyl-2-(E)-butenyl 4-diphosphate reductase (dmpp) | H+ + 1-hydroxy-2-methyl-2-(E)-butenyl 4-diphosphate + NADH -> Dimethylallyl diphosphate + H2O + NAD+ | cytosol | 1.17.1.2 | WP_076546131.1 | -
DMATT: Dimethylallyltranstransferase | Dimethylallyl diphosphate + Isopentenyl diphosphate -> Geranyl diphosphate + Diphosphate | cytosol | 2.5.1.1 | WP_084566048.1 | -
GRTT: Geranyltranstransferase | Geranyl diphosphate + Isopentenyl diphosphate -> Farnesyl diphosphate + Diphosphate | cytosol | 2.5.1.10 | WP_084566048.1 | -
OCTDPS: Octaprenyl pyrophosphate synthase | Farnesyl diphosphate + 5 Isopentenyl diphosphate -> All-trans-Octaprenyl diphosphate + 5 Diphosphate | cytosol | 2.5.1.90 | - | -
DHNAOT: 1,4-dihydroxy-2-naphthoate octaprenyltransferase | 1,4-Dihydroxy-2-naphthoate + All-trans-Octaprenyl diphosphate -> 2-Demethylmenaquinone 8 + CO2 + H+ + Diphosphate | cytosol | - | WP_076545018.1 | -
AMMQT8_2: S-adenosylmethione:2-demethylmenaquinone methyltransferase | 2-Demethylmenaquinone 8 + S-Adenosyl-L-methionine -> S-Adenosyl-L-homocysteine + H+ + Menaquinone 8 | cytosol | - | WP_076544076.1 | -
DHNAOT4: 1,4-dihydroxy-2-naphthoate octaprenyltransferase | 1,4-Dihydroxy-2-naphthoate + H+ + All-trans-Octaprenyl diphosphate -> 2-Demethylmenaquinol 8 + CO2 + Diphosphate | cytosol | 2.5.1.74 | WP_084566128.1 or (WP_076544899.1 and WP_084566140.1) | -
HBZOPT: Hydroxybenzoate octaprenyltransferase | 4-Hydroxybenzoate + All-trans-Octaprenyl diphosphate -> 3-Octaprenyl-4-hydroxybenzoate + Diphosphate | cytosol | 2.5.1.39 | - | -
OPHBDC: Octaprenyl-hydroxybenzoate decarboxylase | 3-Octaprenyl-4-hydroxybenzoate + H+ -> 2-Octaprenylphenol + CO2 | cytosol | 4.1.1.98 | WP_076544902.1 | -
OPHHX: 2-Octaprenylphenol hydroxylase | 2-Octaprenylphenol + 0.5 O2 -> 2-Octaprenyl-6-hydroxyphenol | cytosol | - | WP_076544599.1 | -
UDCPDPS: Undecaprenyl diphosphate synthase | Farnesyl diphosphate + 8 Isopentenyl diphosphate -> 8 Diphosphate + Undecaprenyl diphosphate | cytosol | 2.5.1, 2.5.1.31, 2.5.1. | WP_076543545.1 | -
IPDPS: 1-hydroxy-2-methyl-2-(E)-butenyl 4-diphosphate reductase (ipdp) | H+ + 1-hydroxy-2-methyl-2-(E)-butenyl 4-diphosphate + NADH -> H2O + Isopentenyl diphosphate + NAD+ | cytosol | 1.17.1.2 | WP_076546131.1 | -
THZPSN: Thiazole phosphate synthesis | ATP + L-Cysteine + 1-deoxy-D-xylulose 5-phosphate + L-Tyrosine -> 4-Methyl-5-(2-phosphoethyl)-thiazole + L-Alanine + AMP + CO2 + H+ + H2O + Diphosphate + 4-Hydroxy-benzyl alcohol | cytosol | - | WP_073156621.1 or (WP_076544239.1 and WP_076545763.1) | -
TMPPP: Thiamine-phosphate diphosphorylase | 2-Methyl-4-amino-5-hydroxymethylpyrimidine diphosphate + 4-Methyl-5-(2-phosphoethyl)-thiazole + H+ -> Diphosphate + Thiamin monophosphate | cytosol | 2.5.1.3 | WP_073156604.1 or WP_076544233.1 | -
TMPK: Thiamine-phosphate kinase | ATP + Thiamin monophosphate -> ADP + Thiamine diphosphate | cytosol | 2.7.4.16 | - | -
THMDP: Acidphosphatase | 2 H2O + Thiamine diphosphate -> H+ + 2 Phosphate + Thiamin | cytosol | 3.1.3.2 | - | -
AMPMS2: 4-amino-2-methyl-5-phosphomethylpyrimidine synthetase | 5-amino-1-(5-phospho-D-ribosyl)imidazole + H2O + NAD+ -> 4-Amino-2-methyl-5-phosphomethylpyrimidine + 2 Formate + 3 H+ + NADH | cytosol | - | WP_073156610.1 | -
PMPK: Phosphomethylpyrimidine kinase | 4-Amino-2-methyl-5-phosphomethylpyrimidine + ATP -> 2-Methyl-4-amino-5-hydroxymethylpyrimidine diphosphate + ADP | cytosol | 2.7.4.7 | WP_073156604.1 | -
ASP1DC: Aspartate 1-decarboxylase | L-Aspartate + H+ -> Beta-Alanine + CO2 | cytosol | 4.1.1.15 | - | -
PANTS: Pantothenate synthase | Beta-Alanine + ATP + (R)-Pantoate -> AMP + H+ + (R)-Pantothenate + Diphosphate | cytosol | 6.3.2.1 | - | -
PNTK: Pantothenate kinase | ATP + (R)-Pantothenate -> D-4'-Phosphopantothenate + ADP + H+ | cytosol | 2.7.1.33 | WP_076544554.1 or WP_076546193.1 | -
PPNCL2: Phosphopantothenate-cysteine ligase | D-4'-Phosphopantothenate + CTP + L-Cysteine -> N-((R)-4-Phosphopantothenoyl)-L-cysteine + CMP + H+ + Diphosphate | cytosol | 6.3.2.5 | WP_076545055.1 | -
PPCDC: Phosphopantothenoylcysteine decarboxylase | N-((R)-4-Phosphopantothenoyl)-L-cysteine + H+ -> CO2 + Pantetheine 4'-phosphate | cytosol | 4.1.1.36 | WP_076545055.1 | -
PTPATi: Pantetheine-phosphate adenylyltransferase | ATP + H+ + Pantetheine 4'-phosphate -> Dephospho-CoA + Diphosphate | cytosol | 2.7.7.3 | WP_076545020.1 | -
DPCOAK: Dephospho-CoA kinase | ATP + Dephospho-CoA -> ADP + CoA + H+ | cytosol | 2.7.1.24 | WP_076545268.1 | -
BTS3r: Biotin synthase | Dethiobiotin + 2 Sulfur <-> Biotin + Hydrogen sulfide | cytosol | 2.8.1.6 | WP_076544231.1 | -
DB4PS: 3,4-Dihydroxy-2-butanone-4-phosphate synthase | D-Ribulose 5-phosphate -> 3,4-dihydroxy-2-butanone 4-phosphate + Formate + H+ | cytosol | 4.1.99.12 | WP_076545206.1 | -
RBFSa: Riboflavin synthase | 4-(1-D-Ribitylamino)-5-aminouracil + 3,4-dihydroxy-2-butanone 4-phosphate -> 6,7-Dimethyl-8-(1-D-ribityl)lumazine + 2 H2O + Phosphate | cytosol | 2.5.1.78 | WP_076545205.1 or (WP_076545205.1 and WP_076545207.1) | -
RBFSb: Riboflavin synthase | 2 6,7-Dimethyl-8-(1-D-ribityl)lumazine -> 4-(1-D-Ribitylamino)-5-aminouracil + Riboflavin | cytosol | 2.5.1.9 | WP_076545205.1 or (WP_076545205.1 and WP_076545207.1) | -
RBFK: Riboflavin kinase | ATP + Riboflavin -> ADP + FMN + H+ | cytosol | 2.7.1.26 | WP_076543531.1 | -
FMNAT: FMN adenylyltransferase | ATP + FMN + H+ -> FAD + Diphosphate | cytosol | 2.7.7.2 | WP_076543531.1 | -
DHFS: Dihydrofolate synthase | ATP + Dihydropteroate + L-Glutamate -> ADP + 7,8-Dihydrofolate + H+ + Phosphate | cytosol | 6.3.2.17 | WP_076545246.1 | -
DHFR: Dihydrofolate reductase | 7,8-Dihydrofolate + H+ + NADPH <-> NADP+ + 5,6,7,8-Tetrahydrofolate | cytosol | 1.5.1.3 | WP_076545411.1 | -
E4PD: Erythrose 4-phosphate dehydrogenase | D-Erythrose 4-phosphate + H2O + NAD+ <-> 4-Phospho-D-erythronate + 2 H+ + NADH | cytosol | 1.2.1.72 | WP_076544396.1 | -
PERD: Erythronate 4-phosphate (4per) dehydrogenase | 4-Phospho-D-erythronate + NAD+ <-> H+ + NADH + 2-Oxo-3-hydroxy-4-phosphobutanoate | cytosol | 1.1.1.290 | - | -
OHPBAT: O-Phospho-4-hydroxy-L-threonine:2-oxoglutarate aminotransferase | L-Glutamate + 2-Oxo-3-hydroxy-4-phosphobutanoate <-> 2-Oxoglutarate + O-Phospho-4-hydroxy-L-threonine | cytosol | 2.6.1.52 | WP_076546147.1 | -
4HTHRS: 4-Hydroxy-L-threonine synthase | H2O + O-Phospho-4-hydroxy-L-threonine -> 4-Hydroxy-L-threonine + Phosphate | cytosol | 4.2.3.1 | WP_076545199.1 | -
4HTHRK: 4-Hydroxy-L-threonine kinase | 4-Hydroxy-L-threonine + ATP -> ADP + H+ + O-Phospho-4-hydroxy-L-threonine | cytosol | 2.7.1 | - | -
GDPDPK: GDP diphosphokinase | ATP + GDP -> AMP + H+ + Guanosine 3',5'-bis(diphosphate) | cytosol | 2.7.6.5 | WP_076544602.1 | -
PPGPPDP: Guanosine-3',5'-bis(diphosphate) 3'-diphosphatase | H2O + Guanosine 3',5'-bis(diphosphate) -> GDP + Diphosphate | cytosol | 3.1.7.2 | WP_076543331.1 or WP_076545868.1 | -
GTPCI: GTP cyclohydrolase I | GTP + H2O -> 2-Amino-4-hydroxy-6-(erythro-1,2,3-trihydroxypropyl)dihydropteridine triphosphate + Formate + H+ | cytosol | 3.5.4.16 | - | -
DNTPPA: Dihydroneopterin triphosphate pyrophosphatase | 2-Amino-4-hydroxy-6-(erythro-1,2,3-trihydroxypropyl)dihydropteridine triphosphate + H2O -> Dihydroneopterin monophosphate + H+ + Diphosphate | cytosol | 3.6.1.67 | WP_076545382.1 or WP_076545386.1 or WP_076546170.1 | -
DNMPPA: Dihydroneopterin monophosphate dephosphorylase | Dihydroneopterin monophosphate + H2O -> Dihydroneopterin + Phosphate | cytosol | 3.6.1.- | WP_076545382.1 or WP_076545386.1 or WP_076545426.1 or WP_076546170.1 | -
GTPCII2: GTP cyclohydrolase II (25drapp) | GTP + 3 H2O -> 2,5-Diamino-6-(ribosylamino)-4-(3H)-pyrimidinone 5'-phosphate + Formate + 2 H+ + Diphosphate | cytosol | 3.5.4.25 | WP_076545206.1 | -
DHPPDA2: Diaminohydroxyphosphoribosylaminopryrimidine deaminase (25drapp) | 2,5-Diamino-6-(ribosylamino)-4-(3H)-pyrimidinone 5'-phosphate + H+ + H2O -> 5-Amino-6-(5'-phosphoribosylamino)uracil + Ammonium | cytosol | 3.5.4.26 | WP_076545208.1 | -
APRAUR: 5-amino-6-(5-phosphoribosylamino)uracil reductase | 5-Amino-6-(5'-phosphoribosylamino)uracil + H+ + NADPH -> 5-Amino-6-(5'-phosphoribitylamino)uracil + NADP+ | cytosol | 1.1.1.193 | WP_076545208.1 | -
PMDPHT: Pyrimidine phosphatase | 5-Amino-6-(5'-phosphoribitylamino)uracil + H2O -> 4-(1-D-Ribitylamino)-5-aminouracil + Phosphate | cytosol | 3.1.3.- | - | -
GTPDPK: GTP diphosphokinase | ATP + GTP -> AMP + Guanosine 3'-diphosphate 5'-triphosphate + H+ | cytosol | 2.7.6.5 | WP_076544602.1 or WP_084566239.1 | -
GDPTPDP: Guanosine 3'-diphosphate 5'-triphosphate 3'-diphosphatase | Guanosine 3'-diphosphate 5'-triphosphate + H2O -> GTP + Diphosphate | cytosol | 3.1.7.2 | WP_076545868.1 | -
HETZK: Hydroxyethylthiazole kinase | 4-Methyl-5-(2-hydroxyethyl)-thiazole + ATP -> 4-Methyl-5-(2-phosphoethyl)-thiazole + ADP + H+ | cytosol | 2.7.1.50 | WP_073156598.1 | -
HMPK1: Hydroxymethylpyrimidine kinase (ATP) | 4-Amino-5-hydroxymethyl-2-methylpyrimidine + ATP -> 4-Amino-2-methyl-5-phosphomethylpyrimidine + ADP + H+ | cytosol | 2.7.1.49 | WP_073156604.1 | -
MOHMT: 3-methyl-2-oxobutanoate hydroxymethyltransferase | 3-Methyl-2-oxobutanoate + H2O + 5,10-Methylenetetrahydrofolate -> 2-Dehydropantoate + 5,6,7,8-Tetrahydrofolate | cytosol | 2.1.2.11 | - | -
DPR: 2-dehydropantoate 2-reductase | 2-Dehydropantoate + H+ + NADPH -> NADP+ + (R)-Pantoate | cytosol | 1.1.1.169 | WP_076543624.1 | -
NADDP: NAD diphosphatase | H2O + NAD+ -> AMP + 2 H+ + NMN | cytosol | 3.6.1.9 | WP_076544819.1 | -
NMNAT: Nicotinamide-nucleotide adenylyltransferase | ATP + H+ + NMN -> NAD+ + Diphosphate | cytosol | 2.7.7.18 | WP_076544541.1 | -
NADK: NAD kinase | ATP + NAD+ -> ADP + H+ + NADP+ | cytosol | 2.7.1.23 | WP_076543591.1 | -
NADS1: NAD synthase (nh3) | ATP + Deamino-NAD+ + Ammonium -> AMP + H+ + NAD+ + Diphosphate | cytosol | 6.3.1.5 | WP_076545214.1 or WP_076546057.1 | -
NNAM: Nicotinamidase | H2O + Nicotinamide -> Nicotinate + Ammonium | cytosol | 3.5.1.19 | WP_076543507.1 | -
NAMNPP: Nicotinic acid mononucleotide pyrophosphorylase | ATP + H2O + Nicotinate + 5-Phospho-alpha-D-ribose 1-diphosphate -> ADP + Nicotinate D-ribonucleotide + Phosphate + Diphosphate | cytosol | 6.3.4.21 | WP_076545395.1 | -
NPHS: Naphthoate synthase | O-Succinylbenzoyl-CoA -> CoA + 1,4-Dihydroxy-2-naphthoate | cytosol | 4.1.3.36 | - | -
5DOAN: 5'-deoxyadenosine nuclosidase | 5'-Deoxyadenosine + H2O -> 5'-deoxyribose + Adenine | cytosol | - | - | -
BTS5: Biotin synthase | [2Fe-2S] iron-sulfur cluster + S-Adenosyl-L-methionine + Dethiobiotin -> [2Fe-1S] desulfurated iron-sulfur cluster + Biotin + 5'-Deoxyadenosine + H+ + L-Methionine | cytosol | - | - | -
I2FE2SR: ISC [2Fe-2S] regeneration | [2Fe-1S] desulfurated iron-sulfur cluster + IscS with bound sulfur + IscU scaffold protein -> 4 H+ + IscS sulfur acceptor protein + IscU with bound [2Fe-2S] cluster | cytosol | - | (WP_076544511.1 and WP_076545759.1) or (WP_076545759.1 and WP_076545764.1) | -
ICYSDS: ISC Cysteine desulfuration | L-Cysteine + IscS sulfur acceptor protein -> L-Alanine + IscS with bound sulfur | cytosol | - | WP_076544511.1 or WP_076545764.1 | -
I2FE2ST: ISC [2Fe-2S] Transfer | 4 H+ + IscU with bound [2Fe-2S] cluster -> [2Fe-2S] iron-sulfur cluster + IscU scaffold protein | cytosol | - | (WP_076544511.1 and WP_076545759.1) or (WP_076545759.1 and WP_076545764.1) | -
FESD1s: Iron-sulfur cluster damage (peroxide, spontaneous) | 2 [4Fe-4S] iron-sulfur cluster + 2 H+ + Hydrogen peroxide -> 2 [3Fe-4S] damaged iron-sulfur cluster + 2 Fe3+ + 2 H2O | cytosol | - | none (spontaneous) | -
FESR: Iron-sulfur cluster repair | [3Fe-4S] damaged iron-sulfur cluster + Fe2+ -> [4Fe-4S] iron-sulfur cluster | cytosol | - | WP_084566103.1 | -
HYPOE: Hypothetical enyme | H2O + Pyridoxamine 5'-phosphate -> Phosphate + Pyridoxamine | cytosol | 3.1.3.74 | WP_076543864.1 | -
PYDAMK: Pyridoxamine kinase | ATP + Pyridoxamine -> ADP + H+ + Pyridoxamine 5'-phosphate | cytosol | 2.7.1.35 | - | -
PDXPP: Pyridoxine 5-phosphate phosphatase | H2O + Pyridoxine 5'-phosphate -> Phosphate + Pyridoxine | cytosol | 3.1.3.74 | WP_076543864.1 or WP_076544480.1 | -
PYDXNK: Pyridoxine kinase | ATP + Pyridoxine -> ADP + H+ + Pyridoxine 5'-phosphate | cytosol | 2.7.1.35 | - | -
PYDXK: Pyridoxal kinase | ATP + Pyridoxal -> ADP + H+ + Pyridoxal 5'-phosphate | cytosol | 2.7.1.35 | - | -
PYDXPP: Pyridoxal 5-phosphate phosphatase | H2O + Pyridoxal 5'-phosphate -> Phosphate + Pyridoxal | cytosol | 3.1.3.74 | WP_076543864.1 or WP_076544480.1 | -

Genes: WP_076545199.1, WP_076543655.1, WP_076544076.1, WP_073156610.1, WP_076545208.1, WP_076544231.1, WP_076545856.1, WP_076545206.1, WP_076545411.1, WP_076545246.1, WP_076545018.1, WP_084566128.1, WP_076544899.1, WP_084566140.1, WP_084566048.1, WP_076546131.1, WP_076545382.1, WP_076545386.1, WP_076545426.1, WP_076546170.1, WP_076545268.1, WP_076543624.1, WP_076543543.1, WP_076543593.1, WP_076544396.1, WP_084566103.1, WP_076543531.1, WP_076544602.1, WP_076545868.1, WP_084566239.1, WP_073156598.1, WP_073156604.1, WP_076543864.1, WP_076544511.1, WP_076545759.1, WP_076545764.1, WP_076543541.1, WP_076546225.1, WP_076546226.1, WP_076544819.1, WP_076543591.1, WP_076545214.1, WP_076546057.1, WP_076545395.1, WP_076544541.1, WP_076543507.1, WP_076546147.1, WP_076544902.1, WP_076544599.1, WP_076544480.1, WP_076544554.1, WP_076546193.1, WP_076545055.1, WP_076543331.1, WP_076545020.1, WP_076545205.1, WP_076545207.1, WP_073156621.1, WP_076544239.1, WP_076545763.1, WP_076544233.1, WP_076543545.1